RNA biosynthesis > transcriptional regulation > transcription factor (ULT)
Amborella trichopoda, MapMan bin assignment (PLAZA 5.0)

Identifier: 15.5.42
Parent bin: RNA biosynthesis > transcriptional regulation

Genes assigned to this bin (1):
- ATR0693G042
